L-arginine biosynthesis in Streptomyces scopuliridis RB72

Class: Amino-acid biosynthesis. Proteins placed by automatic annotation (unreviewed entries).

Sub-pathway: N(2)-acetyl-L-ornithine from L-glutamate
Step 1 of 4: amino-acid N-acetyltransferase (EC 2.3.1.1); glutamate N-acetyltransferase (EC 2.3.1.35). Genes: argJ (Y717_21635, A0A2T7T710)
  L-glutamate + acetyl-CoA = N-acetyl-L-glutamate + CoA + H(+) [RHEA:24292]
  N(2)-acetyl-L-ornithine + L-glutamate = N-acetyl-L-glutamate + L-ornithine [RHEA:15349]
Step 2 of 4: acetylglutamate kinase (EC 2.7.2.8). Genes: argB (Y717_21640, A0A2T7T6V9)
  N-acetyl-L-glutamate + ATP = N-acetyl-L-glutamyl 5-phosphate + ADP [RHEA:14629]
Step 3 of 4: N-acetyl-gamma-glutamyl-phosphate reductase (EC 1.2.1.38). Genes: argC (Y717_21630, A0A2T7T6U2)
  N-acetyl-L-glutamate 5-semialdehyde + phosphate + NADP(+) = N-acetyl-L-glutamyl 5-phosphate + NADPH + H(+) [RHEA:21588]
Step 4 of 4: acetylornithine transaminase (EC 2.6.1.11). Genes: argD (Y717_21645, A0A2T7T6V6)
  N(2)-acetyl-L-ornithine + 2-oxoglutarate = N-acetyl-L-glutamate 5-semialdehyde + L-glutamate [RHEA:18049]

Sub-pathway: carbamoyl phosphate from bicarbonate
Step 1 of 1: carbamoyl-phosphate synthase (glutamine-hydrolyzing) (EC 6.3.5.5). Genes: carA (Y717_23600, A0A2T7SXB7)
  hydrogencarbonate + L-glutamine + 2 ATP + H2O = carbamoyl phosphate + L-glutamate + 2 ADP + phosphate + 2 H(+) [RHEA:18633]
  L-glutamine + H2O = L-glutamate + NH4(+) [RHEA:15889]
Step 1 of 1: carbamoyl-phosphate synthase (glutamine-hydrolyzing) (EC 6.3.5.5); carbamoyl-phosphate synthase (ammonia) (EC 6.3.4.16). Genes: carB (Y717_23595, A0A2T7SXI3)
  hydrogencarbonate + L-glutamine + 2 ATP + H2O = carbamoyl phosphate + L-glutamate + 2 ADP + phosphate + 2 H(+) [RHEA:18633]
  hydrogencarbonate + NH4(+) + 2 ATP = carbamoyl phosphate + 2 ADP + phosphate + 2 H(+) [RHEA:18029]

Sub-pathway: L-arginine from L-ornithine and carbamoyl phosphate
Step 2 of 3: argininosuccinate synthase (EC 6.3.4.5). Genes: argG (Y717_21685, A0A2T7T720)
  L-citrulline + L-aspartate + ATP = 2-(N(omega)-L-arginino)succinate + AMP + diphosphate + H(+) [RHEA:10932]
Step 3 of 3: argininosuccinate lyase (EC 4.3.2.1). Genes: argH (Y717_21690, A0A2T7T6W5)
  2-(N(omega)-L-arginino)succinate = fumarate + L-arginine [RHEA:24020]

Not placed at a step:
Other members. Genes: argR (Y717_21650, A0A2T7T6X5)
